Molybdopterin biosynthesis in Embleya scabrispora

Class: Cofactor biosynthesis. Proteins placed by automatic annotation (unreviewed entries).

Member: molybdopterin molybdotransferase (EC 2.10.1.1). Genes: B4N89_12220 (A0A1T3NY68), B4N89_15015 (A0A1T3P7V8)
  adenylyl-molybdopterin + molybdate = Mo-molybdopterin + AMP + H(+) [RHEA:35047]
Member: GTP 3',8-cyclase (EC 4.1.99.22). Genes: moaA (B4N89_23180, A0A1T3P373)
  GTP + AH2 + S-adenosyl-L-methionine = (8S)-3',8-cyclo-7,8-dihydroguanosine 5'-triphosphate + 5'-deoxyadenosine + L-methionine + A + H(+) [RHEA:49576]
Member: cyclic pyranopterin monophosphate synthase (EC 4.6.1.17). Genes: moaC (B4N89_12215, A0A1T3P7A6)
  (8S)-3',8-cyclo-7,8-dihydroguanosine 5'-triphosphate = cyclic pyranopterin phosphate + diphosphate [RHEA:49580]
Other members. Genes: B4N89_12210 (A0A1T3NY62)
